Organism: Pichia membranifaciens NRRL Y-2026. Proteins placed by automatic annotation (unreviewed entries).

Sub-pathway: L-homoserine from L-aspartate
Step 2 of 3: aspartate-semialdehyde dehydrogenase (EC 1.2.1.11). Genes: PICMEDRAFT_17350 (A0A1E3NJ60)
  L-aspartate 4-semialdehyde + phosphate + NADP(+) = 4-phospho-L-aspartate + NADPH + H(+) [RHEA:24284]
Step 3 of 3: homoserine dehydrogenase (EC 1.1.1.3). Genes: PICMEDRAFT_70010 (A0A1E3NQL9)
  L-homoserine + NADP(+) = L-aspartate 4-semialdehyde + NADPH + H(+) [RHEA:15761]

Not placed at a step:
Other members. Genes: PICMEDRAFT_72265 (A0A1E3NQF0)

Pathway: L-methionine biosynthesis via de novo pathway (amino-acid biosynthesis) in Pichia membranifaciens NRRL Y-2026.
